L-histidine degradation into L-glutamate in Clostridium muellerianum

Class: Amino-acid degradation. Proteins placed by automatic annotation (unreviewed entries).

Sub-pathway: N-formimidoyl-L-glutamate from L-histidine
Step 1 of 3: histidine ammonia-lyase (EC 4.3.1.3). Genes: hutH (HBE96_09210, A0A7Y0EG48)
  L-histidine = trans-urocanate + NH4(+) [RHEA:21232]
Step 2 of 3: urocanate hydratase (EC 4.2.1.49). Genes: HBE96_09195 (A0A7Y0EGA2)
  4-imidazolone-5-propanoate = trans-urocanate + H2O [RHEA:13101]
Step 3 of 3: imidazolonepropionase (EC 3.5.2.7). Genes: hutI (HBE96_09200, A0A7Y0EG62)
  4-imidazolone-5-propanoate + H2O = N-formimidoyl-L-glutamate [RHEA:23660]

Sub-pathway: L-glutamate from N-formimidoyl-L-glutamate (hydrolase route)
Step 1 of 1: formimidoylglutamase (EC 3.5.3.8). Genes: hutG (HBE96_18595, A0A7Y0HP40)
  N-formimidoyl-L-glutamate + H2O = formamide + L-glutamate [RHEA:22492]

Not placed at a step:
Other members. Genes: ftcD (HBE96_09190, A0A7Y0EGA1)
